Glycogen biosynthesis in Pukyongia salina

Class: Glycan biosynthesis. Proteins placed by automatic annotation (unreviewed entries).

Other members. Genes: glgB (C5O00_11505, A0A2S0HYJ0)
